Clusters of the STRING functional association network
Organism: Fusobacterium animalis
Each line gives the genes, then the name.

bioA, bioD, bioB, ALF17934.1, ALF17935.1, fthC, ALF17938.1, ALF17939.1, ALF17940.1, ALF17941.1, ALF17943.1, ALF17944.1, ALF17945.1, ALF17946.1, bioF -> Mixed, incl. Biotin metabolism, and 3-oxoacyl-[acyl-carrier-protein] reductase (NADPH) activity
fthC, ALF17938.1, ALF17939.1, ALF17940.1, ALF17941.1 -> Mixed, incl. 3-oxoacyl-[acyl-carrier-protein] reductase (NADPH) activity, and Cyclo-ligase activity
bioA, bioD, bioB, ALF17944.1, ALF17945.1, ALF17946.1, bioF -> Biotin metabolic process
ALF17948.1, ALF17949.1, ALF17950.1, ALF17953.1, ALF17954.1 -> Mixed, incl. Tetratricopeptide repeats, and EamA domain
ALF17205.1, ALF17206.1, thyA, folA2, trkA2, ALF17210.1, ALF17211.1, ALF17212.1, copZ, ALF17214.1, ALF17215.1, ALF17216.1, cadA, yvgW, arsR, ALF17230.1, ALF17632.1, ALF17633.1, ALF17634.1, ALF17635.1, ALF17636.1, ALF17637.1, panF, ALF17639.1, ALF17641.1, ALF17642.1, trkH -> Mixed, incl. Transition metal ion transport, and Domain of unknown function DUF5105
ALF17205.1, ALF17206.1, thyA, folA2, trkA2, ALF17210.1, ALF17211.1, ALF17212.1, copZ, ALF17214.1, ALF17215.1, ALF17216.1, trkH -> Mixed, incl. Heavy metal-associated domain, HMA, and Potassium ion transmembrane transport
ALF17205.1, ALF17206.1, thyA, folA2, ALF17210.1 -> Mixed, incl. RNA 3-end processing, and dTTP metabolic process
ALF17211.1, ALF17212.1, copZ, ALF17214.1, ALF17215.1, ALF17216.1 -> Mixed, incl. Heavy metal-associated domain, HMA
ALF17632.1, ALF17633.1, ALF17634.1, ALF17635.1, ALF17636.1, ALF17637.1, panF, ALF17639.1, ALF17641.1, ALF17642.1 -> Mixed, incl. Domain of unknown function DUF5105, and Copper ion binding
ALF17633.1, ALF17634.1, ALF17635.1, ALF17636.1, ALF17637.1 -> Mixed, incl. Copper ion binding, and ATPase-coupled cation transmembrane transporter activity
ALF16887.1, fryA, ptsH, ALF16903.1, nagE, fruA2, ALF17241.1, ALF17242.1, glmM, ALF17573.1, galU, ALF17583.1, ALF17584.1, ALF17585.1, xylR, crr, glgA, glgD, glgC, glgB, glgP, malQ, ALF18039.1, ALF18040.1, ALF18041.1, ALF18042.1, ALF18044.1, ALF18045.1, nagB, ALF18896.1, ALF18098.1, ALF18099.1, ALF18100.1, ALF18101.1, ALF18102.1, ALF18103.1, glgX, nagA, glmS, ALF18412.1, fruK, fruA, ALF18416.1, ALF18445.1, dctP2, ALF18518.1, ALF18519.1, ALF18564.1, ALF18732.1, ALF18779.1, ALF18780.1, ALF18781.1, ALF18782.1, ALF18783.1, ALF18784.1, ALF18785.1, ALF18786.1, tdcF -> Mixed, incl. Carbohydrate transmembrane transport, and Starch and sucrose metabolism
ALF16887.1, fryA, ptsH, ALF16903.1, nagE, fruA2, glmM, ALF17573.1, galU, xylR, crr, glgA, glgD, glgC, glgB, glgP, malQ, ALF18039.1, ALF18040.1, ALF18041.1, ALF18042.1, ALF18044.1, ALF18045.1, nagB, ALF18896.1, ALF18098.1, ALF18099.1, ALF18100.1, ALF18101.1, ALF18102.1, ALF18103.1, glgX, nagA, glmS, ALF18412.1, fruK, fruA, ALF18416.1, ALF18445.1, ALF18564.1, ALF18732.1 -> Mixed, incl. Carbohydrate transmembrane transport, and Starch and sucrose metabolism
ALF16887.1, fryA, ptsH, ALF16903.1, nagE, fruA2, glmM, xylR, crr, nagB, ALF18896.1, ALF18098.1, ALF18099.1, ALF18100.1, ALF18101.1, ALF18102.1, ALF18103.1, nagA, glmS, ALF18412.1, fruK, fruA, ALF18445.1, ALF18564.1, ALF18732.1 -> Carbohydrate transmembrane transport, and Amino sugar metabolic process
ALF16887.1, fryA, ptsH, ALF16903.1, nagE, fruA2, glmM, xylR, crr, nagB, nagA, glmS, ALF18412.1, fruK, fruA, ALF18445.1, ALF18564.1, ALF18732.1 -> Phosphotransferase system (PTS), and Amino sugar metabolic process
ALF16887.1, fryA, ptsH, fruA2, crr, ALF18412.1, fruK, fruA, ALF18445.1, ALF18564.1, ALF18732.1 -> Phosphotransferase system (PTS), and DeoR C-terminal sensor domain
ALF18412.1, fruK, fruA, ALF18445.1, ALF18564.1 -> DeoR C-terminal sensor domain, and Phosphotransferase system, EIIB component, type 2
rpoZ, rpoC, rpoB, rpoA, ALF18019.1, ALF18788.1 -> RNA polymerase, and Helicase/UvrB, N-terminal
ALF18896.1, ALF18099.1, ALF18100.1, ALF18101.1, ALF18102.1 -> Carbohydrate import across plasma membrane
ALF17573.1, galU, glgA, glgD, glgC, glgB, glgP, malQ, ALF18039.1, ALF18040.1, ALF18041.1, ALF18042.1, ALF18044.1, ALF18045.1, glgX -> Starch and sucrose metabolism, and PP-loop family
ALF17573.1, galU, glgA, glgD, glgC, glgB, glgP, malQ, ALF18039.1, glgX -> Starch and sucrose metabolism
glgA, glgC, glgB, glgP, malQ -> Glucan metabolic process
ALF18040.1, ALF18041.1, ALF18042.1, ALF18044.1, ALF18045.1 -> Mixed, incl. PP-loop family, and HAD-superfamily hydrolase, subfamily IIB
ALF17241.1, ALF17242.1, ALF17583.1, ALF17584.1, ALF17585.1, dctP2, ALF18518.1, ALF18519.1, ALF18779.1, ALF18780.1, ALF18781.1, ALF18782.1, ALF18783.1, ALF18784.1, ALF18785.1, ALF18786.1, tdcF -> Mixed, incl. Bacterial extracellular solute-binding protein, family 7, and C4-dicarboxylate transport
ALF17241.1, ALF17242.1, ALF17583.1, ALF17584.1, ALF17585.1, dctP2, ALF18518.1, ALF18519.1, ALF18784.1, ALF18785.1, ALF18786.1 -> Bacterial extracellular solute-binding protein, family 7, and C4-dicarboxylate transport
ALF17241.1, ALF17242.1, ALF18784.1, ALF18785.1, ALF18786.1 -> Bacterial extracellular solute-binding protein, family 7, and C4-dicarboxylate transport
ALF18779.1, ALF18780.1, ALF18781.1, ALF18782.1, ALF18783.1 -> Mixed, incl. pfkB family carbohydrate kinase, and D-isomer specific 2-hydroxyacid dehydrogenase, NAD binding domain
ALF17894.1, ALF17895.1, ALF17896.1, ALF17897.1, ALF17898.1, ALF17899.1, ALF18889.1, ALF18899.1, ALF18176.1, romA, mglB, mglA, mglC, ALF18610.1, ALF18611.1, ALF18612.1, ALF18613.1, rbsA, ALF18615.1, ALF18616.1 -> Mixed, incl. ABC transporter, permease, and Carbohydrate transport
ALF17894.1, ALF17895.1, ALF17896.1, ALF17897.1, ALF17898.1, ALF17899.1, ALF18889.1, ALF18610.1, ALF18611.1, ALF18612.1, ALF18613.1, rbsA, ALF18615.1, ALF18616.1 -> Mixed, incl. ABC transporter, permease, and Omega peptidase activity
ALF18611.1, ALF18612.1, ALF18613.1, rbsA, ALF18615.1 -> ABC transporter, permease, and Periplasmic binding protein-like I
ALF17894.1, ALF17895.1, ALF17896.1, ALF17897.1, ALF17898.1, ALF17899.1, ALF18889.1 -> Mixed, incl. Omega peptidase activity, and UDP-N-acetylmuramoylalanine-D-glutamate ligase activity
ALF18899.1, ALF18176.1, romA, mglB, mglA, mglC -> Mixed, incl. Lactone metabolic process, and Periplasmic binding protein-like I
ALF16954.1, ALF17238.1, ALF17239.1, ALF17240.1, ALF17550.1, ALF17551.1, ALF17552.1, ALF17553.1, ALF17554.1, ALF17555.1, ALF17556.1, ALF17707.1, malY3, ALF18054.1, ALF18269.1, gntP4, ALF18272.1, ALF18522.1, ALF18777.1, gntR -> Mixed, incl. Helix_turn_helix gluconate operon transcriptional repressor, and AraC-like ligand binding domain
ALF16954.1, ALF17238.1, ALF17239.1, ALF17240.1, ALF17707.1, malY3, ALF18054.1, ALF18269.1, gntP4, ALF18272.1, ALF18777.1, gntR -> Mixed, incl. Helix_turn_helix gluconate operon transcriptional repressor, and Cro/C1-type helix-turn-helix domain
ALF17238.1, ALF18054.1, ALF18269.1, gntP4, ALF18272.1, ALF18777.1, gntR -> Mixed, incl. This entry represents the C-terminal ligand binding domain of many members of the GntR family. This domain probably binds to a range of effector molecules that regulate the transcription of genes through the action of the N-terminal DNA-binding ..., and Gluconate transporter
ALF17550.1, ALF17551.1, ALF17553.1, ALF17554.1, ALF17555.1, ALF17556.1 -> Mixed, incl. Diaminopimelate biosynthetic process, and Adaptive Immune System
citF2, citE2, citD, citG, citS, ALF17174.1, ebsC, rluD2, ALF18862.1, ALF17178.1, comFC, ALF17180.1, sfcA, mleP, ALF17608.1, abfT, ALF18095.1, ALF18895.1, ALF18379.1, citC, ALF18513.1 -> Mixed, incl. Two-component system, and Membrane transport protein
citF2, citE2, citD, citG, citS, ALF17174.1, ebsC, rluD2, ALF18862.1, ALF17178.1, comFC, ALF17180.1, ALF18379.1, citC -> Mixed, incl. Prosthetic group metabolic process, and acetyl-CoA metabolic process
ALF17174.1, ebsC, rluD2, ALF18862.1, ALF17178.1, comFC, ALF17180.1 -> Mixed, incl. Restriction endonuclease type II-like, and Pseudouridine synthase, RluA-like, conserved site
citF2, citE2, citD, citG, ALF18379.1, citC -> Prosthetic group metabolic process, and acetyl-CoA metabolic process
atpC, atpD, atpG, atpA, atpH, atpB -> Proton-transporting ATP synthase complex, catalytic core F(1)
